Glycerol degradation via glycerol kinase pathway in Leiothrix lutea

Class: Polyol metabolism. Proteins placed by automatic annotation (unreviewed entries).

Other members. Genes: Gk_0 (LEILUT_R09779, A0A7L1ZDL7)
